Na+-translocating Fd:NADH oxidoreductase in Mucisphaera calidilacus Pan265

Genome GCF_007748075.1 (Planctomycetota); 1 of 6 orthologous groups present.

- RnfC, Na+-translocating ferredoxin:NAD+ oxidoreductase  RNF, RnfC subunit (COG4656; EC 7.2.1.2): Pan265_RS03200 (WP_145444955.1, 341 aa)
  2 reduced [2Fe-2S]-[ferredoxin] + Na(+)(in) + NAD(+) + H(+) = 2 oxidized [2Fe-2S]-[ferredoxin] + Na(+)(out) + NADH
Not found in this genome: RnfA (COG4657), RnfB (COG2878), RnfD (COG4658), RnfE (COG4660), RnfG (COG4659)
